Organism: Homo sapiens
Evidence: text mining, prediction, high-throughput screens or automatic expansion of pathway diagrams; not curated as such by hand

Text-mined or predicted regulation:
- CDK2 (Cyclin-dependent kinase 2) acts on [this gene product] [NetworKIN; PMID 17570479]
- GSK3B (Glycogen synthase kinase-3 beta) acts on [this gene product] [NetworKIN; PMID 17570479]
- MAPK14 (Mitogen-activated protein kinase 14) acts on [this gene product] [NetworKIN; PMID 17570479]
- Transcription factors without a cited paper, each regulates transcription of [this gene product]: CEBPA, CTCF, E2F4, EGR1, ESR1, ETS1, FOS, FOXA1, GATA2, HNF4A, MITF, STAT1, TFAP2C, TP53, VDR, ZNF263 [PAZAR, DoRothEA confidence D]; MYNN, NFE2, SMAD5, USF2 [ReMap, DoRothEA confidence D]; RUNX1 [ARACNe-GTEx, PAZAR, DoRothEA confidence D]
- Phosphorylation at Ser269 by GSK3B [KEA; PMID 17570479]; MAPK14 [KEA; PMID 17570479]

Target: SLC20A1
Identifier: Q8WUM9
Protein name: Sodium-dependent phosphate transporter 1